Organism: Homo sapiens
Evidence: text mining, prediction, high-throughput screens or automatic expansion of pathway diagrams; not curated as such by hand

Text-mined or predicted regulation:
- Transcription factors without a cited paper, each regulates transcription of [this gene product]: VDR [PAZAR, DoRothEA confidence D]

Target: HTN3
Identifier: P15516
Protein name: Histatin-3